Organism: Homo sapiens
Evidence: text mining, prediction, high-throughput screens or automatic expansion of pathway diagrams; not curated as such by hand

Text-mined or predicted regulation:
1. E2F4 (Transcription factor E2F4) regulates transcription of [this gene product] [HTRIdb, PAZAR, DoRothEA confidence D; PMID 17531812]
2. Transcription factors without a cited paper, each regulates transcription of [this gene product]: CTCF [ENCODE-proximal, PAZAR, DoRothEA confidence D]; ETS1, FOS, GATA2, GATA3, HNF4A [PAZAR, DoRothEA confidence D]

Intercellular roles and location: intracellular, transmembrane

Target: ELMOD2
Identifier: Q8IZ81
Protein name: ELMO domain-containing protein 2